Complex: Predicted complex ATP9B-SLC30A3-SNX19-TSPAN8
Organism: Homo sapiens
Complex Portal accession: CPX-14512

Components:
- ATP9B (Probable phospholipid-transporting ATPase IIB, UniProt O43861)
- TSPAN8 (Tetraspanin-8, UniProt P19075)
- SNX19 (Sorting nexin-19, UniProt Q92543)
- SLC30A3 (Probable proton-coupled zinc antiporter SLC30A3, UniProt Q99726)

hu.MAP: huMAP3_05471.1
Evidence: machine learning method evidence used in automatic assertion (ECO:0008004)